LOC103851007 targets
Brassica rapa, PlantRegMap

Product: transcription factor TGA3
Method: promoter motif matches that lie in conserved elements or pass the FunTFBS conservation filter

Targets with a functional binding site (FunTFBS) (538):
LOC103837671, LOC103841690, LOC103865933, LOC103836256, LOC103830492, LOC103865584, LOC103865722, LOC103865162, LOC103874318, LOC103868732, LOC103856609, LOC103851555, LOC103851432, LOC103832409, LOC103830341, LOC103866432, LOC103836429, LOC103852063, LOC103834447, LOC103836719, LOC103867379, LOC103832477, LOC103856089, LOC103844776, LOC103836873,
LOC103845017, LOC103870120, LOC103846697, LOC103860968, LOC103836575, LOC103871347, LOC103859186, LOC103855033, LOC103869826, LOC103867664, LOC103869073, LOC103868122, LOC103846817, LOC103847462, LOC103853257, LOC103834813, LOC103838898, LOC103861573, LOC103827664, LOC103850856, LOC103871906, LOC103831454, LOC103868325, LOC103835743, LOC103862463,
LOC103846816, LOC103874012, LOC103857785, LOC103874499, LOC103830260, LOC103863005, LOC103835409, LOC103830389, LOC103831892, LOC103836491, LOC103866052, LOC103832680, LOC103858257, LOC103871913, LOC103862711, LOC103841408, LOC103834269, LOC103855888, LOC103858561, LOC103865461, LOC103841134, LOC103853547, LOC103833932, LOC103834289, LOC103864731,
LOC103835483, LOC103863895, LOC103828495, LOC103835783, LOC103872317, LOC103847483, LOC103863255, LOC103872419, LOC103838230, LOC103864321, LOC103844505, LOC103866034, LOC103844673, LOC103860313, LOC103845416, LOC103833816, LOC103857105, LOC103830278, LOC103858829, LOC103862822, LOC103862123, LOC103848615, LOC103855458, LOC103836718, LOC103873741,
LOC103868730, LOC103862882, LOC103836489, LOC103857936, LOC103862044, LOC103828206, LOC103853179, LOC103830925, LOC103870185, LOC103841928, LOC103830781, LOC103840428, LOC103846048, LOC103835408, LOC103868019, LOC103850526, LOC103828628, LOC103865723, LOC103866199, LOC103855455, LOC103874677, LOC103856978, LOC103828669, LOC103838894, LOC103861513,
LOC103840383, LOC103858017, LOC103858253, LOC103836570, LOC103842484, LOC103850171, LOC103875263, LOC103852039, LOC103862311, LOC103858746, LOC103850169, LOC103835410, LOC103844997, LOC103842877, LOC103860327, LOC103875112, LOC103872329, LOC103846538, LOC103855483, LOC103835781, LOC103829734, LOC103872318, LOC103834839, LOC103861859, LOC103831244,
LOC103855359, LOC103831648, LOC103853247, LOC103863007, LOC103866403, LOC103836099, LOC103870060, LOC103870485, LOC103833555, LOC103833991, LOC103871074, LOC103868570, LOC103847090, LOC103852637, LOC103866910, LOC103860589, LOC103860920, LOC103872718, LOC103840658, LOC103851868, LOC103854349, LOC103847406, LOC103830711, LOC103850147, LOC103868303,
LOC103867665, LOC103836707, LOC103849758, LOC103834933, LOC103847726, LOC103849563, LOC103855900, LOC103843435, LOC103858745, LOC103829077, LOC103840779, LOC103862127, LOC103837563, LOC103859635, LOC103860469, LOC103865004, LOC103844098, LOC103841694, LOC103829980, LOC103866149, LOC103831784, LOC103840188, LOC103855466, LOC103856969, LOC103853046,
LOC103859440, LOC103834986, LOC103873836, LOC103855346, LOC103872324, LOC103859615, LOC103866482, LOC103842108, LOC103831242, LOC103831761, LOC103837892, LOC103864179, LOC103838246, LOC103829349, LOC103846878, LOC103847692, LOC103832566, LOC103832056, LOC103873938, LOC103872167, LOC103856450, LOC103862120, LOC103836526, LOC103833139, LOC103857253,
LOC103841762, LOC103873874, LOC103866995, LOC103856134, LOC103845706, LOC103837378, LOC103842388, LOC103868902, LOC103866916, LOC103837918, LOC103868065, LOC103872729, LOC103838649, LOC103842187, LOC103829423, LOC103845582, LOC103830124, LOC103849333, LOC103857679, LOC103861077, LOC103868693, LOC103856284, LOC103850865, LOC103861234, LOC103861876,
LOC103873468, LOC103870443, LOC103856091, LOC103844067, LOC103875054, LOC103847648, LOC103845536, LOC103863666, LOC103841452, LOC103856001, LOC103836203, LOC103843434, LOC103875110, LOC103871531, LOC103873921, LOC103871116, LOC103872532, LOC103839514, LOC103870481, LOC103832015, LOC103831627, LOC103848428, LOC103869513, LOC103858634, LOC103831222,
LOC103866306, LOC103829132, LOC103829616, LOC103866115, LOC103866679, LOC103842561, LOC103830968, LOC103844824, LOC103874286, LOC103859185, LOC103840996, LOC103850206, LOC103845276, LOC103842317, LOC103870947, LOC103844120, LOC103827782, LOC103872597, LOC103831895, LOC103842128, LOC103828107, LOC103851094, LOC103864039, LOC103839521, LOC103850889,
LOC103847934, LOC103851410, LOC103850524, LOC103838910, LOC103840153, LOC103843363, LOC103861574, LOC103857917, LOC103833199, LOC103839540, LOC103843432, LOC103827950, LOC103872252, LOC103831796, LOC103857850, LOC103854112, LOC103837062, LOC103853978, LOC103850985, LOC103836415, LOC103864111, LOC103860430, LOC103857399, LOC103861749, LOC103837564,
LOC103842481, TRNAD-GUC, LOC103858583, LOC103850291, LOC103866377, LOC103840410, LOC103868323, LOC103845911, LOC103847210, LOC103871649, LOC103846860, LOC103867831, LOC103832582, LOC103863361, LOC103864311, LOC103867525, LOC103843017, LOC103833131, LOC103832143, LOC103862122, LOC103847160, LOC103843706, LOC103845835, LOC103864494, LOC103840606,
LOC103868901, LOC103842673, LOC103871027, LOC103848917, LOC103870793, LOC103832016, LOC103842401, LOC103857195, LOC103842254, LOC103842387, LOC103828276, LOC103835144, LOC103872601, LOC103842494, LOC103834109, LOC103835663, LOC103832227, LOC103839200, LOC103870792, LOC103851069, LOC103870332, LOC103846800, LOC103856489, LOC103851065, LOC103865793,
LOC103868299, LOC103851660, LOC103860271, LOC103855584, LOC103864426, LOC103828156, LOC103870442, LOC103864052, LOC103870106, LOC103833701, LOC103842862, LOC103851554, LOC103853175, LOC103832194, LOC103847478, LOC103836043, LOC103829584, LOC103855696, LOC103849168, LOC103873937, LOC103857450, LOC103857129, LOC103859987, LOC103827616, LOC103855699,
LOC103867589, LOC103844785, LOC103844199, LOC103831793, LOC103835035, LOC103864026, LOC103861694, LOC103871787, LOC103838167, TRNAY-GUA, LOC103865249, LOC103855183, LOC103856529, LOC103846087, LOC103863505, LOC103838642, LOC103861224, LOC103841544, LOC103858669, LOC103830710, LOC103841436, LOC103861343, LOC103857402, LOC103851944, LOC103865490,
LOC103857781, LOC103843697, LOC103838897, LOC103840150, LOC103869937, LOC103857686, LOC103845415, LOC103853276, LOC103833004, LOC103852107, LOC103844522, LOC103854961, LOC103854324, LOC103854030, LOC103836200, LOC103857236, LOC103844499, LOC103858039, LOC103845412, LOC103853033, LOC103839246, LOC103831647, LOC103853792, LOC103868036, LOC103834271,
LOC103841756, LOC103865870, LOC103834563, LOC103835858, LOC103834373, LOC103868940, LOC103855991, LOC103828574, LOC103855915, LOC103858823, LOC103860242, LOC103864242, LOC103842817, LOC103853935, LOC103846801, LOC103834293, LOC103828122, LOC103857969, LOC103869964, LOC103831946, LOC103835724, LOC103860350, LOC103837672, LOC103861470, LOC103851718,
LOC103851059, LOC103840511, LOC103845424, TRNAK-CUU, LOC103868317, LOC103836348, LOC103837819, LOC103858803, LOC103866189, LOC103856353, LOC103866539, LOC103839269, LOC103844536, LOC103851008, LOC103868452, LOC103873993, LOC103871430, LOC103855375, LOC103846719, LOC103832119, LOC103865500, LOC103842404, LOC103830979, LOC103873999, LOC103845708,
LOC103867989, LOC103864484, LOC103862364, LOC103833474, LOC103846717, LOC103874198, LOC103866484, LOC103865978, LOC103871821, LOC103847328, LOC103840650, LOC103854562, LOC103864016, LOC103847464, LOC103856347, LOC103855661, LOC103844351, LOC103859441, LOC103844250, LOC103835281, LOC103851929, LOC103843355, LOC103853915, LOC103866920, LOC103864993,
LOC103847293, LOC103854241, LOC103848751, LOC103846630, LOC103845275, LOC103845413, LOC103836866, LOC103845423, LOC103829709, LOC103827784, LOC103845249, LOC103840252, LOC103869994

Targets with a motif in a conserved element (693):
LOC103858992, LOC103833319, LOC103868666, LOC103862871, LOC103869902, LOC103851787, LOC103866898, LOC103850960, LOC103827810, LOC103845602, LOC103860317, LOC103862431, LOC103829197, LOC103831934, LOC103869337, LOC103869892, LOC103863782, LOC103870623, LOC103829589, LOC103832583, LOC103836316, LOC103869852, LOC103864666, LOC103841392, LOC103866876,
LOC103865291, LOC103850532, LOC103864160, LOC103841543, LOC103829662, LOC103844901, LOC103870528, LOC103848030, LOC103851886, LOC103863555, LOC103875259, LOC103856121, LOC103867092, LOC103859095, LOC103870274, LOC103853905, LOC103832490, LOC103832937, LOC103845227, LOC103873153, LOC103836402, LOC103831029, LOC103839071, LOC103856296, LOC103834400,
LOC103837511, LOC103856079, LOC103851943, LOC103854145, LOC103838149, LOC103855498, LOC103849243, LOC103872661, LOC103827964, LOC103856534, LOC103836141, LOC103847470, LOC103843119, LOC103845117, LOC103832480, LOC103837334, LOC103861631, LOC103865618, TRNAK-UUU, LOC103859586, LOC103867599, LOC103833019, LOC103832481, LOC103848737, LOC103852425,
LOC103838691, LOC103860950, LOC103830660, LOC103859581, LOC103859880, LOC103862295, LOC103857200, LOC103870016, LOC103872051, LOC103848020, LOC103842104, LOC103863708, LOC103864267, LOC103845694, LOC103858730, LOC103842426, LOC103835896, LOC103869463, LOC103851535, LOC103870611, LOC103839399, LOC103859900, LOC103827639, LOC103835488, LOC103844573,
LOC103863645, LOC103865588, LOC103863279, LOC103854391, LOC103854565, LOC103831429, LOC103839665, LOC103841545, LOC103850248, LOC103855224, LOC103831192, TRNAI-AAU, LOC103834693, LOC103859214, LOC103831596, LOC103875098, LOC103855006, LOC103862440, LOC103834532, LOC103871979, LOC103844176, LOC103873743, LOC103846460, LOC103846147, LOC103844560,
LOC103852564, LOC103830224, LOC103832022, LOC103867299, LOC103863386, LOC103835672, LOC103840624, LOC103828611, LOC103859608, LOC103841537, LOC103840220, LOC103869940, LOC103844939, LOC103859491, LOC103857175, LOC103842325, LOC103859421, LOC103837069, LOC103860318, LOC103843439, LOC103857654, LOC103849881, LOC103874084, LOC103870142, LOC103833351,
LOC103837002, LOC103855123, LOC103837742, LOC103867174, LOC103829272, LOC103874413, LOC103874688, LOC103857447, LOC103835386, LOC103875237, LOC103857668, LOC103866667, LOC103834812, LOC103847001, LOC103866870, LOC103860725, LOC103846463, LOC103852618, LOC103867094, LOC103851005, LOC103858621, LOC103842184, LOC103873024, LOC103857670, LOC103865519,
LOC103845594, LOC103840496, LOC103829741, LOC103862857, LOC103853138, LOC103857374, LOC103872751, LOC103870987, LOC103873957, LOC103836924, LOC103869653, LOC103829337, LOC103873576, LOC103831257, LOC103847578, LOC103848869, LOC103845511, LOC103853620, LOC103857349, LOC103842245, LOC103874275, LOC103829982, LOC103872122, LOC103854202, LOC103830433,
LOC103836506, LOC103831524, LOC103832375, LOC103832639, LOC103857787, LOC103840643, LOC103871202, LOC103871527, LOC103837613, LOC103856487, LOC103839821, LOC103846050, LOC103845395, LOC103830247, LOC103859890, LOC103249154, LOC103842132, LOC103850117, LOC103855718, LOC103867344, LOC103854618, LOC103828421, LOC103870046, LOC103843400, LOC103869429,
LOC103842785, LOC103851941, LOC103838131, LOC103863228, LOC103868016, LOC103844503, LOC103867038, MIR172A, LOC103864291, LOC103828388, LOC103873122, LOC103831561, LOC103846852, LOC103830440, LOC103835139, LOC103845758, LOC103837297, LOC103851412, LOC103839084, LOC103856714, LOC103860860, LOC103857479, LOC103858917, LOC103852921, LOC103875194,
LOC103871924, LOC103867285, LOC103843565, LOC103843723, LOC103852669, LOC103866887, LOC103854974, LOC103871129, LOC103870574, LOC103851966, LOC103864361, LOC103829454, LOC103864466, LOC103873821, LOC103832432, LOC103866917, LOC103875233, LOC103864919, LOC103841707, LOC103854259, LOC103863779, LOC103870970, LOC103869552, LOC103850356, LOC103849253,
LOC103832919, LOC103829847, LOC103840558, LOC103839029, LOC103840644, LOC103854649, LOC103870321, LOC103851149, LOC103842540, LOC103856897, LOC103840782, LOC103830321, LOC103829505, LOC103832519, LOC103838879, LOC103855151, LOC103829559, LOC103857201, LOC103850112, LOC103844113, LOC103850461, LOC103866366, LOC103844017, LOC103873542, LOC103841289,
LOC103865628, LOC103869731, LOC103869911, LOC103859414, LOC103850308, LOC103857525, LOC103837906, TRNAA-CGC, LOC103835988, LOC103832503, LOC103858112, LOC103868679, LOC103846255, LOC103838839, LOC103856403, LOC103865589, LOC103831284, LOC103846799, LOC103827642, LOC103865709, LOC103862294, LOC103871526, LOC103845958, LOC103834702, LOC103845058,
LOC103828690, LOC103857365, LOC103855798, LOC103870088, LOC103848747, LOC103866186, LOC103861419, LOC103842297, LOC103845244, LOC103837159, LOC103869530, LOC103871131, LOC103863278, LOC103866024, LOC103831872, LOC103873137, LOC103842932, LOC103842133, LOC103864292, LOC103847171, LOC103860435, LOC103864747, LOC103841477, LOC103837827, LOC103834171,
LOC103847233, LOC103873959, LOC103841596, LOC103829945, LOC103839644, LOC103867051, LOC103852398, LOC103837226, LOC103869342, LOC103863108, LOC103848909, LOC103840934, LOC103868435, LOC103848172, LOC103832557, LOC103828797, LOC103860788, LOC103869205, LOC103846617, LOC103846458, LOC103856528, LOC103834481, LOC103872809, LOC103871843, LOC103848738,
LOC103866351, LOC103855212, LOC103855889, LOC103852548, LOC103846433, LOC103866231, LOC103841019, LOC103848630, LOC103863020, LOC103873899, LOC103858581, LOC103847177, LOC103863776, LOC103843980, LOC103853241, LOC103830036, LOC103871832, LOC103873237, LOC103853029, LOC103856078, LOC103867653, LOC103843348, LOC103865437, LOC103868913, LOC103869957,
LOC103872077, LOC103840374, LOC103838443, LOC103847413, LOC103832556, LOC103862979, LOC103840814, LOC103855704, LOC103844930, LOC103869945, LOC103853407, LOC103842961, LOC103847982, LOC103836328, LOC103861819, LOC103870037, LOC103831866, LOC103855154, LOC103830560, LOC103831309, LOC103872767, LOC103834192, LOC103866577, LOC103842239, LOC103843710,
LOC103847407, LOC103858198, LOC103858020, LOC103851232, LOC103864050, LOC103828118, LOC103872830, LOC103874050, LOC103836508, LOC103851742, LOC103872082, LOC103872633, LOC103859430, LOC103871216, LOC103871628, LOC103866309, LOC103836470, LOC103850981, LOC103872462, LOC103846774, LOC103860590, LOC103830395, LOC103872782, LOC103860782, LOC103836140,
LOC103849146, LOC103857478, LOC103850776, LOC103864860, LOC103834437, LOC103830479, LOC103874351, TRNAF-GAA, LOC103862846, LOC103868816, LOC103845309, LOC103852099, LOC103865349, LOC103830398, LOC103834869, LOC103845558, LOC103854859, LOC103856593, LOC103855999, LOC103842882, LOC103856670, LOC103870525, LOC103832111, LOC103872529, LOC103866872,
LOC103867110, LOC103839415, LOC103868004, LOC103857734, LOC103837695, LOC103249166, LOC103868028, LOC103872410, LOC103858614, LOC103834530, LOC103863107, LOC103839348, LOC103873062, LOC103841017, LOC103843433, LOC103846737, LOC103861422, LOC103859846, LOC103868807, LOC103839156, LOC103833194, LOC103850725, LOC103875238, LOC103863897, LOC103863951,
LOC103832142, LOC103847414, LOC103833512, LOC103828008, LOC103874158, LOC103841592, LOC103859238, LOC103844634, LOC103847424, LOC103836907, LOC103855255, LOC103836414, LOC103831716, LOC103829311, LOC103827636, LOC103873624, LOC103856402, LOC103829277, LOC103872820, LOC103837881, LOC103845908, LOC103837509, LOC103867039, LOC103847985, LOC103854220,
LOC103854619, LOC103863023, LOC103865790, LOC103867390, LOC103841890, LOC103870134, LOC103835140, LOC103862267, LOC103839015, LOC103861678, LOC103855124, LOC103870527, LOC103853688, LOC103857966, LOC103871507, LOC103856311, LOC103855431, LOC103870301, LOC103855586, LOC103829201, LOC103864248, LOC103831710, LOC103860948, LOC103843700, LOC103872080,
LOC103846604, LOC103855894, LOC103866409, LOC103836010, LOC103832506, LOC103840186, LOC103835673, LOC103860019, LOC103855997, LOC103846239, LOC103850834, LOC103828782, LOC103855876, LOC103853494, LOC103870724, LOC103834188, LOC103866370, LOC103846793, LOC103840192, LOC103842166, LOC103860680, LOC103860937, LOC103850987, LOC103863183, LOC103839509,
LOC103838863, LOC103836910, LOC103845593, LOC103861057, LOC103847420, LOC103836699, LOC103847564, LOC103832547, LOC103839936, LOC103845418, LOC103856320, LOC103847528, LOC103865864, LOC103868029, LOC103858021, LOC103844757, LOC103855569, LOC103860382, LOC103867933, LOC103828679, LOC103851121, LOC103860939, LOC103860678, MIR5725, LOC103872719,
LOC103857547, LOC103863606, LOC103858703, LOC103846598, LOC103874994, LOC103859690, LOC103850061, LOC103851337, LOC103863746, LOC103875260, LOC103833881, LOC103829480, LOC103839513, LOC103828559, LOC103857877, LOC103844386, LOC103861081, LOC103851098, LOC103836471, LOC103850138, LOC103846131, LOC103844062, LOC103854963, LOC103847691, LOC103869216,
LOC103845815, LOC103863212, LOC103865812, LOC103839604, LOC103873236, LOC103839193, LOC103852978, LOC103835990, LOC103829661, LOC103842380, LOC103840758, LOC103834191, LOC103858967, LOC103829516, LOC103845296, LOC103834483, LOC103855911, LOC103867016, LOC103865477, LOC103866241, LOC103829733, LOC103872819, LOC103862738, LOC103863232, LOC103852896,
LOC103859175, LOC103833703, LOC103828025, LOC103851657, LOC103858055, LOC103832560, LOC103850974, LOC103857741, LOC103856349, LOC103861332, LOC103849638, LOC103828682, LOC103830657, LOC103831426, LOC103855917, LOC103842701, LOC103827504, LOC103866429, LOC103836968, LOC103844223, LOC103868386, LOC103868586, LOC103855290, LOC103850626, LOC103857441,
LOC103870004, LOC103847347, LOC103857669, LOC103830172, TRNAG-GCC, LOC103868043, LOC103847234, LOC103843468, LOC103858956, LOC103859252, LOC103852999, LOC103835481, LOC103853778, LOC103866230, LOC103843499, LOC103852152, LOC103847714, LOC103830821
